Gut microbiome atlas model msp_1266: Alanine, aspartate and glutamate metabolism
Organism: [Acidiphilium] sp. CAG:727 (metagenomic species pangenome msp_1266)
13 reactions.
The model file names no subsystems; reactions are grouped by the subsystem or pathway that their identifiers have in BiGG, VMH, KEGG or MetaCyc, so a group may be only a fragment of its pathway.

reaction | equation | compartment | EC | gene rule | PMID
rxn00200: 2-Oxoglutaramate amidohydrolase | H2O + 2-Oxoglutaramate → NH3 + 2-Oxoglutarate | cytosol | 3.5.1.3 | - | -
rxn00085: L-Glutamate:NADP+ oxidoreductase (transaminating) | NADPH + 2-Oxoglutarate + L-Glutamine + H+ → NADP + 2 L-Glutamate | cytosol | 1.4.1.13 | - | -
rxn00187: L-Glutamate:ammonia ligase (ADP-forming) | ATP + NH3 + L-Glutamate → ADP + Phosphate + L-Glutamine + H+ | cytosol | 6.3.1.2 | - | -
rxn00189: L-Glutamine amidohydrolase | H2O + L-Glutamine → NH3 + L-Glutamate | cytosol | 3.5.1.2, 3.5.1.38, 6.3.5.5 | - | -
rxn00194: L-Glutamate 1-carboxy-lyase | L-Glutamate + H+ → CO2 + GABA | cytosol | 4.1.1.15, 4.1.1.19 | - | -
rxn01204: 4-Aminobutanoate:2-oxoglutarate aminotransferase | 2-Oxoglutarate + GABA ⇌ L-Glutamate + 4-Oxobutanoate | cytosol | 2.6.1.19 | - | -
rxn00260: L-Aspartate:2-oxoglutarate aminotransferase | 2-Oxoglutarate + L-Aspartate ⇌ L-Glutamate + Oxaloacetate | cytosol | 2.6.1.1 | - | -
rxn00555: L-Glutamine:D-fructose-6-phosphate aminotransferase (hexose | L-Glutamine + D-fructose-6-phosphate → L-Glutamate + D-Glucosamine phosphate | cytosol | 2.6.1.16 | - | -
rxn00184: L-Glutamate:NADP+ oxidoreductase (deaminating) | NADPH + NH3 + 2-Oxoglutarate + H+ → H2O + NADP + L-Glutamate | cytosol | 1.4.1.3, 1.4.1.4 | - | -
rxn00254: 2-Oxosuccinamate amidohydrolase | H2O + 2-Oxosuccinamate → NH3 + Oxaloacetate | cytosol | 3.5.1.3 | - | -
rxn00342: L-Asparagine amidohydrolase | H2O + L-Asparagine → NH3 + L-Aspartate | cytosol | 3.5.1.1, 3.5.1.38 | - | -
rxn00262: L-Aspartic acid:oxygen oxidoreductase (deaminating) | H2O + O2 + L-Aspartate → NH3 + H2O2 + Oxaloacetate | cytosol | 1.4.3.2, 1.4.3.16 | - | -
rxn01434: L-Citrulline:L-aspartate ligase (AMP-forming) | ATP + L-Aspartate + Citrulline ⇌ PPi + AMP + L-Argininosuccinate | cytosol | 6.3.4.5 | - | -